Citric Acid Cycle in Caulobacter segnis ATCC 21756
Subsystem of EMBL GEMs Caulobacter segnis ATCC 21756, a genome-scale metabolic model of Caulobacter segnis ATCC 21756. It holds 9 reactions and 11 genes.
The model file names no subsystems; reactions are grouped by the subsystem or pathway that their identifiers have in BiGG, VMH, KEGG or MetaCyc, so a group may be only a fragment of its pathway.

- Cis-Aconitate + H2O ⇌ Isocitrate in the cytosol. Aconitase (half-reaction B, Isocitrate hydro-lyase) (EC 4.2.1.3), no gene assigned.
- Citrate ⇌ Isocitrate in the cytosol. Aconitase (EC 4.2.1.3), no gene assigned.
- Isocitrate + NADP+ ⇌ 2-Oxoglutarate + CO2 + NADPH in the cytosol. Isocitrate dehydrogenase (NADP) (EC 1.1.1.42), encoded by B7G68_RS06105 [WP_013078352_1].
- 2-Oxoglutarate + CoA + NAD+ → CO2 + NADH + Succinyl-CoA in the cytosol. 2-Oxogluterate dehydrogenase (EC 2.3.1.61), encoded by lpdA [WP_013079099_1] and odhB [WP_013080868_1] and B7G68_RS19455 [WP_013080869_1].
- ATP + CoA + Succinate ⇌ ADP + Phosphate + Succinyl-CoA in the cytosol. Succinyl-CoA synthetase (ADP-forming) (EC 6.2.1.5), encoded by sucD [WP_013080870_1] and sucC [WP_013080871_1].
- CoA + S Succinyldihydrolipoamide → Succinyl-CoA + Dihydrolipoamide in the cytosol. Oxoglutarate dehydrogenase (dihydrolipoamide S-succinyltransferase) (EC 2.3.1.61), encoded by odhB [WP_013080868_1].
- Fumarate + H2O ⇌ L-Malate in the cytosol. Fumarase (EC 4.2.1.2), encoded by fumC [WP_013078471_1].
- L-Malate + NAD+ ⇌ H+ + NADH + Oxaloacetate in the cytosol. Malate dehydrogenase (EC 1.1.1.37), encoded by mdh [WP_013081198_1].
- Acetyl-CoA + H2O + Oxaloacetate → Citrate + CoA + H+ in the cytosol. Citrate synthase (EC 2.3.3.3), encoded by gltA [WP_013079311_1] or B7G68_RS21095 [WP_013081182_1] or B7G68_RS21100 [WP_013081183_1].